Organism: Microvirga thermotolerans. Proteins placed by automatic annotation (unreviewed entries).

Sub-pathway: FAD from FMN
Step 1 of 1: FAD synthase (EC 2.7.7.2); riboflavin kinase (EC 2.7.1.26). Genes: GDR74_05475 (A0A5P9JSE5)
  FMN + ATP + H(+) = FAD + diphosphate [RHEA:17237]
  riboflavin + ATP = FMN + ADP + H(+) [RHEA:14357]

Pathway: FAD biosynthesis (cofactor biosynthesis) in Microvirga thermotolerans.
